Bacteriochlorophyll biosynthesis in Magnetospirillum fulvum

Class: Porphyrin-containing compound metabolism. Proteins placed by automatic annotation (unreviewed entries).

Member: magnesium chelatase (EC 6.6.1.1). Genes: SAMN04244559_01182 (A0A1H6HCZ5)
  protoporphyrin IX + Mg(2+) + ATP + H2O = Mg-protoporphyrin IX + ADP + phosphate + 3 H(+) [RHEA:13961]
Other members. Genes: SAMN04244559_01843 (A0A1H6HNE8), SAMN04244559_01844 (A0A1H6HP45)
